Pathway: Glycerophospholipid metabolism - Brachybacterium halotolerans subsp. kimchii
KEGG pathway bhh00564
Organism: Brachybacterium halotolerans subsp. kimchii (Prokaryotes > Bacteria > Actinomycetota > Brachybacterium)
Genes are placed on KEGG's reference pathway by orthology. The organism may not use every step.
Class: Metabolism > Lipid metabolism

Reactions
* Phosphatidate => CDP-diacylglycerol. CTP + Phosphatidate <=> Diphosphate + CDP-diacylglycerol (R01799, EC 2.7.7.41). Catalysed by phosphatidate cytidylyltransferase: Bra3105_05255.
* 1,2-Diacyl-sn-glycerol => Phosphatidate. ATP + 1,2-Diacyl-sn-glycerol <=> ADP + Phosphatidate (R02240, EC 2.7.1.107). Catalysed by diacylglycerol kinase (ATP): Bra3105_02300.
* sn-Glycero-3-phosphocholine => sn-Glycerol 3-phosphate + Choline. sn-Glycero-3-phosphocholine + H2O <=> Choline + sn-Glycerol 3-phosphate (R01030, EC 3.1.4.46). Catalysed by glycerophosphoryl diester phosphodiesterase: Bra3105_02335, Bra3105_04740.
* sn-Glycerol 3-phosphate <=> Glycerone phosphate. sn-Glycerol 3-phosphate + NAD+ <=> Glycerone phosphate + NADH + H+ (R00842, EC 1.1.1.94). Catalysed by glycerol-3-phosphate dehydrogenase (NAD(P)+): Bra3105_01180.
* 1-Acyl-sn-glycerol 3-phosphate => Phosphatidate. Phosphatidate + CoA <=> 1-Acyl-sn-glycerol 3-phosphate + Acyl-CoA (R02241, EC 2.3.1.51). Catalysed by 1-acyl-sn-glycerol-3-phosphate acyltransferase: Bra3105_03260, Bra3105_06365.
* sn-Glycerol 3-phosphate <=> Glycerone phosphate. sn-Glycerol 3-phosphate + NADP+ <=> Glycerone phosphate + NADPH + H+ (R00844, EC 1.1.1.94). Catalysed by glycerol-3-phosphate dehydrogenase (NAD(P)+): Bra3105_01180.
* sn-Glycerol 3-phosphate <=> Glycerone phosphate. sn-Glycerol 3-phosphate + FAD <=> Glycerone phosphate + FADH2 (R00848, EC 1.1.5.3). Catalysed by glycerol-3-phosphate dehydrogenase: Bra3105_09170.
* sn-Glycero-3-phosphoethanolamine => Ethanolamine + sn-Glycerol 3-phosphate. sn-Glycero-3-phosphoethanolamine + H2O <=> Ethanolamine + sn-Glycerol 3-phosphate (R01470, EC 3.1.4.46). Catalysed by glycerophosphoryl diester phosphodiesterase: Bra3105_02335, Bra3105_04740.
* CDP-diacylglycerol => Phosphatidylglycerophosphate. CDP-diacylglycerol + sn-Glycerol 3-phosphate <=> CMP + Phosphatidylglycerophosphate (R01801, EC 2.7.8.5). Catalysed by CDP-diacylglycerol---glycerol-3-phosphate 3-phosphatidyltransferase: pgsA (Bra3105_05075).
* Phosphatidylglycerol => Cardiolipin. 2 Phosphatidylglycerol <=> Cardiolipin + Glycerol (R07390, EC 2.7.8.-). Catalysed by cardiolipin synthase A/B: cls (Bra3105_15140).
